IMP biosynthesis via salvage pathway in Mycobacterium conspicuum

Class: Purine metabolism. Proteins placed by automatic annotation (unreviewed entries).

Sub-pathway: IMP from hypoxanthine
Step 1 of 1: hypoxanthine phosphoribosyltransferase (EC 2.4.2.8). Genes: hpt (MCNS_49670, A0A1X1SYM1)
  GMP + diphosphate = guanine + 5-phospho-alpha-D-ribose 1-diphosphate [RHEA:25424]
  IMP + diphosphate = hypoxanthine + 5-phospho-alpha-D-ribose 1-diphosphate [RHEA:17973]
